Organism: Blautia liquoris. Proteins placed by automatic annotation (unreviewed entries).

Member: galactokinase (EC 2.7.1.6). Genes: galK (INP51_00805, A0A7M2RHF7)
  alpha-D-galactose + ATP = alpha-D-galactose 1-phosphate + ADP + H(+) [RHEA:13553]
Member: UDP-glucose--hexose-1-phosphate uridylyltransferase (EC 2.7.7.12). Genes: galT (INP51_00810, A0A7M2RH46)
  alpha-D-galactose 1-phosphate + UDP-alpha-D-glucose = alpha-D-glucose 1-phosphate + UDP-alpha-D-galactose [RHEA:13989]
Member: UDP-glucose 4-epimerase (EC 5.1.3.2). Genes: galE (INP51_00815, A0A7M2RJP3)
  UDP-alpha-D-glucose = UDP-alpha-D-galactose [RHEA:22168]

Pathway: galactose metabolism (carbohydrate metabolism) in Blautia liquoris.
